LPS core biosynthesis in Micromonospora globispora

Class: Bacterial outer membrane biogenesis. Proteins placed by automatic annotation (unreviewed entries).

Member: D-glycero-beta-D-manno-heptose 1-phosphate adenylyltransferase (EC 2.7.7.70). Genes: rfaE2 (DLJ46_29545, A0A317JTQ5)
  D-glycero-beta-D-manno-heptose 1-phosphate + ATP + H(+) = ADP-D-glycero-beta-D-manno-heptose + diphosphate [RHEA:27465]
